Organism: Tepidimonas taiwanensis. Proteins placed by automatic annotation (unreviewed entries).

Sub-pathway: phenylpyruvate from prephenate
Step 1 of 1: prephenate dehydratase (EC 4.2.1.51); chorismate mutase (EC 5.4.99.5). Genes: pheA (Ttaiw_01279, A0A554X8K8)
  prephenate + H(+) = 3-phenylpyruvate + CO2 + H2O [RHEA:21648]
  chorismate = prephenate [RHEA:13897]

Pathway: L-phenylalanine biosynthesis (amino-acid biosynthesis) in Tepidimonas taiwanensis.
